MapMan bin: Cell wall organisation > hemicellulose > arabinogalactan > biosynthesis
Species: Zostera marina
Database: MapMan bin assignment (PLAZA 5.0)
Identifier: 21.2.5.1
Parent bin: Cell wall organisation > hemicellulose > arabinogalactan
Child terms with annotated genes: Cell wall organisation > hemicellulose > arabinogalactan > biosynthesis > beta-1,3-galactosyltransferase (14); Cell wall organisation > hemicellulose > arabinogalactan > biosynthesis > beta-1,6-galactosyltransferase (1); Cell wall organisation > hemicellulose > arabinogalactan > biosynthesis > beta-1,6-glucuronosyltransferase (2); Cell wall organisation > hemicellulose > arabinogalactan > biosynthesis > beta-1,3-arabinofuranosyltransferase (RAY) (1)

Cell wall organisation > hemicellulose > arabinogalactan > biosynthesis > beta-1,3-galactosyltransferase (14):
Zosma01g02840, Zosma01g19510, Zosma01g22460, Zosma02g04310, Zosma02g16970, Zosma05g06360, Zosma06g13780, Zosma06g13800, Zosma06g13860, Zosma06g20880, Zosma07g03730, Zosma07g03740, Zosma07g03770, Zosma07g03870

Cell wall organisation > hemicellulose > arabinogalactan > biosynthesis > beta-1,6-galactosyltransferase (1):
- Zosma04g24300

Cell wall organisation > hemicellulose > arabinogalactan > biosynthesis > beta-1,6-glucuronosyltransferase (2):
- Zosma01g01610
- Zosma03g05850

Cell wall organisation > hemicellulose > arabinogalactan > biosynthesis > beta-1,3-arabinofuranosyltransferase (RAY) (1):
- Zosma03g34530
